Organism: Oryza sativa Kitaake
Source: MapMan bin assignment (PLAZA 5.0)

Genes assigned to this bin (1):
- OsKitaake09g061100

MapMan bin: Lipid metabolism > sphingolipid biosynthesis > delta-8 sphingolipid desaturase (SLD)
Identifier: 5.4.10
Parent bin: Lipid metabolism > sphingolipid biosynthesis
